Glycolysis in Candidatus Thorarchaeota archaeon bin27

Genome GCA_020348985.1 (Asgardarchaeota); 6 of 18 orthologous groups present.

- Pgi, Glucose-6-phosphate isomerase (COG0166; EC 5.3.1.9): JSW61_09315 (UCE09169.1, 336 aa)
  alpha-D-glucose 6-phosphate = beta-D-fructose 6-phosphate
- PfkA, 6-phosphofructokinase, ATP- or PPi-dependent (COG0205; EC 2.7.1.11;EC 2.7.1.90): JSW61_10015 (UCE11925.1, 322 aa)
  beta-D-fructose 6-phosphate + ATP = beta-D-fructose 1,6-bisphosphate + ADP + H(+); beta-D-fructose 6-phosphate + diphosphate = beta-D-fructose 1,6-bisphosphate + phosphate + H(+)
- RbsK, 6-phosphofructokinase, ribokinase family (COG0524; EC 2.7.1.11): JSW61_01550 (UCE10640.1, 295 aa), JSW61_02530 (UCE10825.1, 325 aa), JSW61_11920 (UCE09666.1, 438 aa), JSW61_12805 (UCE09833.1, 310 aa), JSW61_12870 (UCE09846.1, 357 aa)
  beta-D-fructose 6-phosphate + ATP = beta-D-fructose 1,6-bisphosphate + ADP + H(+)
- FbaB, Fructose bisphosphate aldolase, class IA (COG1830; EC 4.1.2.13): JSW61_09240 (UCE09155.1, 296 aa)
  beta-D-fructose 1,6-bisphosphate = D-glyceraldehyde 3-phosphate + dihydroxyacetone phosphate
- TpiA, Triosephosphate isomerase (COG0149; EC 5.3.1.1): JSW61_14410 (UCE10142.1, 226 aa)
  D-glyceraldehyde 3-phosphate = dihydroxyacetone phosphate
- GapA, Glyceraldehyde-3-phosphate dehydrogenase (COG0057; EC 1.2.1.12): JSW61_02230 (UCE11858.1, 18 aa), JSW61_09800 (UCE09260.1, 334 aa)
  D-glyceraldehyde 3-phosphate + phosphate + NAD(+) = (2R)-3-phospho-glyceroyl phosphate + NADH + H(+)
Not found in this genome: Glk (COG0837), Hxk (COG5026), OxdD (COG2140), Pfk2 (COG4809), Fba (COG0191), Fba1 (COG3588), Pgk (COG0126), GpmA (COG0588), GpmI (COG0696), ApgM (COG3635), Eno (COG0148), PykF (COG0469)
